Transport, extracellular in Flaviramulus ichthyoenteri Th78
Subsystem of EMBL GEMs Flaviramulus ichthyoenteri Th78, a genome-scale metabolic model of Flaviramulus ichthyoenteri Th78. It holds 27 reactions and 14 genes.
The model file names no subsystems; reactions are grouped by the subsystem or pathway that their identifiers have in BiGG, VMH, KEGG or MetaCyc, so a group may be only a fragment of its pathway.

1. Acetaldehyde reversible transport (ACALDt)
   Acetaldehyde [extracellular space] <-> Acetaldehyde [cytosol]
   Genes: none (spontaneous)

2. L alanine reversible transport via proton symport (ALAt2r)
   L-Alanine [extracellular space] + H+ [extracellular space] <-> L-Alanine [cytosol] + H+ [cytosol]
   Genes: WP_034044764.1

3. Alanine-Sodium symporter (ALAt4)
   L-Alanine [extracellular space] + Sodium [extracellular space] -> L-Alanine [cytosol] + Sodium [cytosol]
   Genes: WP_034040690.1 or WP_034044764.1

4. D arabinose reversible transport (ARAB_Dt)
   D Arabinose [extracellular space] <-> D Arabinose [cytosol]

5. CO2 transporter via diffusion (CO2t)
   CO2 [extracellular space] <-> CO2 [cytosol]
   Genes: none (spontaneous)

6. Deoxyadenosine transport in via proton symport (DADNt2)
   Deoxyadenosine [extracellular space] + H+ [extracellular space] -> Deoxyadenosine [cytosol] + H+ [cytosol]
   Genes: WP_081997799.1

7. Deoxycytidine transport in via proton symport (DCYTt2)
   Deoxycytidine [extracellular space] + H+ [extracellular space] -> Deoxycytidine [cytosol] + H+ [cytosol]
   Genes: WP_081997799.1

8. Deoxyuridine transport in via proton symport (DURIt2)
   Deoxyuridine [extracellular space] + H+ [extracellular space] -> Deoxyuridine [cytosol] + H+ [cytosol]
   Genes: WP_081997799.1

9. L-fucose transport via proton symport (FUCt)
   L-Fucose [extracellular space] + H+ [extracellular space] <-> L-Fucose [cytosol] + H+ [cytosol]
   Genes: WP_034040480.1

10. D-glucose transport in via proton symport (GLCt2)
   D-Glucose [extracellular space] + H+ [extracellular space] -> D-Glucose [cytosol] + H+ [cytosol]
   Genes: WP_034040466.1

11. Glycolate transport via proton symport, reversible (GLYCLTt2r)
   Glycolate [extracellular space] + H+ [extracellular space] <-> Glycolate [cytosol] + H+ [cytosol]

12. Glycine reversible transport via proton symport (GLYt2r)
   Glycine [extracellular space] + H+ [extracellular space] <-> Glycine [cytosol] + H+ [cytosol]
   Genes: WP_034044764.1

13. H2O transport via diffusion (H2Ot)
   H2O [extracellular space] <-> H2O [cytosol]
   Genes: WP_034044389.1 (can also be spontaneous)

14. H2St
   Hydrogen sulfide [extracellular space] <-> Hydrogen sulfide [cytosol]
   Genes: none (spontaneous)

15. L-idonate transport via proton symport, reversible (IDONt2r), EC 3.6.3
   H+ [extracellular space] + L-Idonate [extracellular space] <-> H+ [cytosol] + L-Idonate [cytosol]
   Genes: WP_034045181.1

16. Potassium reversible transport  via proton symport (Kt2r)
   H+ [extracellular space] + Potassium [extracellular space] -> H+ [cytosol] + Potassium [cytosol]
   Genes: WP_034041338.1

17. Lactose transport via proton symport (LCTSt)
   H+ [extracellular space] + Lactose [extracellular space] <-> H+ [cytosol] + Lactose [cytosol]

18. Sodium proton antiporter  HNA is 11 (NAt3_1)
   Sodium [cytosol] + H+ [extracellular space] -> H+ [cytosol] + Sodium [extracellular space]
   Genes: WP_034041706.1 or WP_034045019.1

19. Ammonia reversible transport (NH4t)
   Ammonium [extracellular space] <-> Ammonium [cytosol]
   Genes: none (spontaneous)

20. O2 transport  diffusion (O2t)
   O2 [extracellular space] <-> O2 [cytosol]
   Genes: none (spontaneous)

21. Pantothenate sodium symporter (PNTOt4)
   Sodium [extracellular space] + (R)-Pantothenate [extracellular space] <-> Sodium [cytosol] + (R)-Pantothenate [cytosol]
   Genes: WP_034044617.1

22. L proline reversible transport via proton symport (PROt2r)
   H+ [extracellular space] + L-Proline [extracellular space] <-> H+ [cytosol] + L-Proline [cytosol]
   Genes: WP_034040546.1

23. Putrescine/ornithine antiporter (PTRCORNt7)
   Ornithine [cytosol] + Putrescine [extracellular space] <-> Putrescine [cytosol] + Ornithine [extracellular space]
   Genes: WP_034043585.1

24. Pyridoxine transport via diffusion (PYDXNtr)
   Pyridoxine [extracellular space] <-> Pyridoxine [cytosol]

25. SO4t4 2 (SO4t4_2)
   2 Sodium [extracellular space] + Sulfate [extracellular space] -> 2 Sodium [cytosol] + Sulfate [cytosol]
   Genes: WP_034045587.1

26. Urea transport via facilitate diffusion (UREAt)
   Urea [extracellular space] <-> Urea [cytosol]

27. Uridine transport in via proton symport (URIt2)
   H+ [extracellular space] + Uridine [extracellular space] -> H+ [cytosol] + Uridine [cytosol]
   Genes: WP_081997799.1

Genes: WP_034044764.1, WP_034040690.1, WP_081997799.1, WP_034040480.1, WP_034040466.1, WP_034044389.1, WP_034045181.1, WP_034041338.1, WP_034041706.1, WP_034045019.1, WP_034044617.1, WP_034040546.1, WP_034043585.1, WP_034045587.1